Organism: Lonicera japonica
Source: MapMan bin assignment (PLAZA 5.0)

Genes assigned to this bin (1):
- Lj3A940T64

MapMan bin: Photosynthesis > photophosphorylation > photosystem II > photosynthetic acclimation > regulatory phosphorylation > protein kinase (STN8)
Identifier: 1.1.1.5.1.2
Parent bin: Photosynthesis > photophosphorylation > photosystem II > photosynthetic acclimation > regulatory phosphorylation
